# Protein modification > ADP-ribosylation

Organism: Asparagus officinalis
Source: MapMan bin assignment (PLAZA 5.0)

Protein modification > ADP-ribosylation > protein ADP-ribosyltransferase (PARP) (3):
evm.TU.AsparagusV1_10.1486.V1.1, evm.TU.AsparagusV1_03.2615.V1.1, evm.TU.AsparagusV1_09.34.V1.1

Protein modification > ADP-ribosylation > poly(ADP-ribose) glycohydrolase (PARG) (2):
evm.TU.AsparagusV1_04.2826.V1.1, evm.TU.AsparagusV1_08.1707.V1.1

Identifier: 18.5
Parent bin: Protein modification
Child terms with annotated genes: Protein modification > ADP-ribosylation > protein ADP-ribosyltransferase (PARP) (3); Protein modification > ADP-ribosylation > poly(ADP-ribose) glycohydrolase (PARG) (2)
